A KEGG organism pathway
Organism: Comamonas serinivorans (Prokaryotes > Bacteria > Betaproteobacteria > Comamonas)
Genes are placed on KEGG's reference pathway by orthology. The organism may not use every step.

## Interactions and regulation (reference wiring, genes placed by orthology)
Key: -> activation, -| inhibition, => induced expression, =| repressed expression, --- binding, -+- dissociation, ..> indirect effect, -/- lost interaction, ... state change.
Orthophosphate is linked to CCO03_06115 [phoR] (relation type not given)
CCO03_06115 [phoR] -> CCO03_06110 [phoB] (phosphorylation)
Potassium cation is linked to CCO03_14210 [envZ] (relation type not given)
CCO03_14210 [envZ] -> CCO03_14205 [ompR] (phosphorylation)
CCO03_00540 [creC] -> CCO03_00535 [creB] (phosphorylation)
Copper is linked to CCO03_04855 [cusS] (relation type not given)
CCO03_04855 [cusS] -> CCO03_04860 [cusR] (phosphorylation)
Potassium cation -> CCO03_16455 [kdpD]
CCO03_16455 [kdpD] -> CCO03_16450 [kdpE] (phosphorylation)
CCO03_16450 [kdpE] => CCO03_16470 [kdpA]; CCO03_16460 [kdpC]
CCO03_04500 [glnD] -> CCO03_10900 [glnB]
CCO03_10900 [glnB] -> CCO03_04915 [glnL]
CCO03_04915 [glnL] -> CCO03_04920 [glnG] (phosphorylation)
CCO03_04920 [glnG] => CCO03_04905 [glnA]
Nitrogen is linked to CCO03_04915 [glnL] (relation type not given)
CCO03_15715 [pilS] -> the complex of CCO03_15720 [pilR] + CCO03_18910 [rpoN] (phosphorylation)
the complex of CCO03_15720 [pilR] + CCO03_18910 [rpoN] => CCO03_18970 [pilA]/CCO03_18975 [pilA]
the complex of CCO03_11725 [pilJ] + CCO03_11720 [chpA] + CCO03_11730 [pilI] -> CCO03_11740 [pilG]; CCO03_11735 [pilH] (phosphorylation)
Succinate/Fumarate is linked to CCO03_02640 [dctS] (relation type not given)
CCO03_02640 [dctS] -> CCO03_02645 [dctR] (phosphorylation)
CCO03_02645 [dctR] => CCO03_05105 [dctM]
CCO03_11710 [algZ] -> CCO03_11705 [algR] (phosphorylation)
CCO03_10790 [regB] -> CCO03_10795 [regA] (phosphorylation)
CCO03_10795 [regA] => CCO03_11000 [CYC]; CCO03_15890 [UQCRFS1]; CCO03_15885 [CYTB]; CCO03_15880 [CYC1]; CCO03_13270 [cydA]; CCO03_13275 [cydB]; CCO03_13280 [cydX]

## Genes
CCO03_06115: hypothetical protein [K07636; EC 2.7.13.3]
CCO03_06110: phosphate regulon transcriptional regulatory protein PhoB [K07657]
CCO03_06085: phosphate ABC transporter substrate-binding protein PstS [K02040]
CCO03_04570: acid phosphatase [K09474; EC 3.1.3.2]
CCO03_14210: two-component sensor histidine kinase [K07638; EC 2.7.13.3]
CCO03_14205: two-component system response regulator OmpR [K07659]
CCO03_19015: two-component sensor histidine kinase [K07639; EC 2.7.13.3]
CCO03_03365: serine peptidase [K04771; EC 3.4.21.107]
CCO03_07910: peptidase [K04771; EC 3.4.21.107]
CCO03_00540: two-component system sensor histidine kinase CreC [K07641; EC 2.7.13.3]
CCO03_00535: two-component system response regulator CreB [K07663]
CCO03_07710: hypothetical protein [K07799]
CCO03_07715: multidrug transporter subunit MdtC [K07788]
CCO03_07720: nodulation protein [K07789]
CCO03_04855: hypothetical protein [K07644; EC 2.7.13.3]
CCO03_04860: DNA-binding response regulator [K07665]
CCO03_16455: histidine kinase [K07646; EC 2.7.13.3]
CCO03_16450: DNA-binding response regulator [K07667]
CCO03_16470: potassium-transporting ATPase subunit KdpA [K01546]
CCO03_16460: potassium-transporting ATPase subunit C [K01548]
CCO03_16740: hypothetical protein [K07793]
CCO03_06790: hypothetical protein [K07793]
CCO03_05775: heme A synthase [K02259; EC 1.17.99.9]
CCO03_00005: chromosomal replication initiation protein DnaA [K02313]
CCO03_12895: hypothetical protein [K19611]
CCO03_14410: CoA ester lyase [K01644; EC 4.1.3.34]
CCO03_15950: CoA ester lyase [K01644; EC 4.1.3.34]
CCO03_11710: hypothetical protein [K08082; EC 2.7.13.3]
CCO03_11705: DNA-binding response regulator [K08083]
CCO03_13350: DNA-binding response regulator [K07689]
CCO03_06440: Flp family type IVb pilin [K02651]
CCO03_06430: Flp pilus assembly protein CpaB [K02279]
CCO03_06425: type II and III secretion system protein [K02280]
CCO03_06420: hypothetical protein [K02282]
CCO03_06415: pilus assembly protein CpaF [K02283; EC 7.4.2.8]
CCO03_06410: secretion system protein [K12510]
CCO03_06405: secretion system protein [K12511]
CCO03_06400: hypothetical protein [K27079]
CCO03_06380: hypothetical protein [K27080]
CCO03_04500: [protein-PII] uridylyltransferase [K00990; EC 2.7.7.59]
CCO03_10900: transcriptional regulator [K04751]
CCO03_04915: PAS domain-containing sensor histidine kinase [K07708; EC 2.7.13.3]
CCO03_04920: nitrogen regulation protein NR(I) [K07712]
CCO03_04905: type I glutamate--ammonia ligase [K01915; EC 6.3.1.2]
CCO03_19150: two-component system response regulator [K13599]
CCO03_05495: acetyl-CoA acetyltransferase [K00626; EC 2.3.1.9]
CCO03_07760: acetyl-CoA acetyltransferase [K00626; EC 2.3.1.9]
CCO03_12320: acetyl-CoA acetyltransferase [K00626; EC 2.3.1.9]
CCO03_09350: acetyl-CoA acetyltransferase [K00626; EC 2.3.1.9]
CCO03_18710: acetyl-CoA acetyltransferase [K00626; EC 2.3.1.9]
CCO03_16745: acetyl-CoA acetyltransferase [K00626; EC 2.3.1.9]
CCO03_09645: acetyl-CoA acetyltransferase [K00626; EC 2.3.1.9]
CCO03_10365: acetyl-CoA acetyltransferase [K00626; EC 2.3.1.9]
CCO03_06805: acetyl-CoA acetyltransferase [K00626; EC 2.3.1.9]
CCO03_15715: hypothetical protein [K02668; EC 2.7.13.3]
CCO03_15720: sigma-54-dependent Fis family transcriptional regulator [K02667]
CCO03_18910: RNA polymerase factor sigma-54 [K03092]
CCO03_18970: hypothetical protein [K02650]
CCO03_18975: prepilin-type cleavage/methylation domain-containing protein [K02650]
CCO03_11725: chemotaxis protein [K02660]
CCO03_11730: hypothetical protein [K02659]
CCO03_11720: hypothetical protein [K06596]
CCO03_11740: two-component system response regulator [K02657]
CCO03_11735: two-component system response regulator [K02658]
CCO03_02640: hypothetical protein [K11711; EC 2.7.13.3]
CCO03_02645: DNA-binding response regulator [K11712]
CCO03_05105: C4-dicarboxylate ABC transporter [K11690]
CCO03_16655: amino acid ABC transporter ATP-binding protein [K10004; EC 7.4.2.1]
CCO03_16660: amino acid ABC transporter permease [K10002]
CCO03_16665: glutamate ABC transporter permease [K10003]
CCO03_16670: amino acid ABC transporter substrate-binding protein [K10001]
CCO03_14460: amino acid ABC transporter substrate-binding protein [K10001]
CCO03_11225: L-asparaginase [K05597; EC 3.5.1.38]
CCO03_09920: Crp/Fnr family transcriptional regulator [K10914]
CCO03_01415: hypothetical protein [K10914]
CCO03_05890: hypothetical protein [K10914]
CCO03_15520: hypothetical protein [K10914]
CCO03_12010: hypothetical protein [K10914]
CCO03_00170: hypothetical protein [K10914]
CCO03_09490: Crp/Fnr family transcriptional regulator [K10914]
CCO03_02430: hypothetical protein [K10914]
CCO03_04925: glutaminase [K01425; EC 3.5.1.2]
CCO03_10790: histidine kinase [K15011; EC 2.7.13.3]
CCO03_10795: two-component system response regulator [K15012]
CCO03_15890: ubiquinol-cytochrome c reductase iron-sulfur subunit [K00411; EC 7.1.1.8]
CCO03_15885: cytochrome b [K00412]
CCO03_15880: cytochrome c1 [K00413]
CCO03_11000: cytochrome C' [K08738]
CCO03_13270: cytochrome d terminal oxidase subunit 1 [K00425; EC 7.1.1.7]
CCO03_13275: cytochrome d ubiquinol oxidase subunit II [K00426; EC 7.1.1.7]
CCO03_13280: cytochrome bd-I oxidase subunit CydX [K00424; EC 7.1.1.7]
CCO03_12550: hypothetical protein [K12340]
CCO03_00455: hypothetical protein [K25307; EC 3.1.3.48]
CCO03_11905: UDP-N-acetylglucosamine 2-epimerase (non-hydrolyzing) [K01791; EC 5.1.3.14]
CCO03_19330: RNA polymerase subunit sigma [K23514]
CCO03_07895: RNA polymerase subunit sigma [K23514]
CCO03_07900: iron dicitrate transport regulator FecR [K07165]
CCO03_19325: iron dicitrate transport regulator FecR [K07165]

Name of this pathway: Two-component system - Comamonas serinivorans
KEGG pathway cser02020
Class: Environmental Information Processing > Signal transduction
